Lipoprotein biosynthesis (signal peptide cleavage) in Hymenobacter gelipurpurascens

Class: Protein modification. Proteins placed by automatic annotation (unreviewed entries).

Other members. Genes: lspA (SAMN06265337_3657, A0A212UFG6)
